One subsystem of EMBL GEMs Mycoplasma spumans ATCC 19526, a genome-scale metabolic model of Mycoplasma spumans ATCC 19526: 42 reactions and 15 genes.
The model file names no subsystems; reactions are grouped by the subsystem or pathway that their identifiers have in BiGG, VMH, KEGG or MetaCyc, so a group may be only a fragment of its pathway.

1. Adenylate kinase, EC 2.7.4.3
   AMP + ATP <=> 2 ADP  (cytosol)
   Genes: WP_084466298.1

2. Adentylate kinase (GTP), EC 2.7.4.4
   AMP + GTP <=> ADP + GDP  (cytosol)

3. Adentylate kinase (ITP)
   AMP + ITP <=> ADP + IDP  (cytosol)

4. CMP nucleosidase, EC 3.2.2.10
   CMP + H2O => Cytosine + Alpha-D-Ribose 5-phosphate  (cytosol)

5. Cytidine deaminase, EC 3.5.4.5
   Cytidine + H+ + H2O => Ammonium + Uridine  (cytosol)
   Genes: WP_027122614.1

6. Pyrimidine-nucleoside phosphorylase (uracil), EC 2.4.2.3
   Phosphate + Uridine <=> Alpha-D-Ribose 1-phosphate + Uracil  (cytosol)
   Genes: WP_027122529.1

7. Purine-nucleoside phosphorylase (Adenosine), EC 2.4.2.1
   Adenosine + Phosphate <=> Adenine + Alpha-D-Ribose 1-phosphate  (cytosol)
   Genes: WP_027122528.1

8. Adenine phosphoribosyltransferase, EC 2.4.2.8
   Adenine + 5-Phospho-alpha-D-ribose 1-diphosphate => AMP + Diphosphate  (cytosol)
   Genes: WP_027122573.1

9. Purine-nucleoside phosphorylase (Deoxyadenosine), EC 2.4.2.1
   Deoxyadenosine + Phosphate <=> 2-Deoxy-D-ribose 1-phosphate + Adenine  (cytosol)
   Genes: WP_027122528.1

10. Deoxyuridine phosphorylase, EC 2.4.2.4
   Deoxyuridine + Phosphate <=> 2-Deoxy-D-ribose 1-phosphate + Uracil  (cytosol)
   Genes: WP_027122528.1 or WP_027122529.1

11. Thymidine phosphorylase, EC 2.4.2.4
   Phosphate + Thymidine <=> 2-Deoxy-D-ribose 1-phosphate + Thymine  (cytosol)
   Genes: WP_027122529.1

12. Uracil phosphoribosyltransferase, EC 2.4.2.9
   5-Phospho-alpha-D-ribose 1-diphosphate + Uracil => Diphosphate + UMP  (cytosol)
   Genes: WP_027122531.1

13. UMP kinase, EC 2.7.4.4
   ATP + UMP <=> ADP + UDP  (cytosol)
   Genes: WP_027122450.1 or WP_027122668.1

14. Purine-nucleoside phosphorylase (Guanosine), EC 2.4.2.15
   Guanosine + Phosphate <=> Guanine + Alpha-D-Ribose 1-phosphate  (cytosol)

15. Guanine phosphoribosyltransferase, EC 2.4.2.8
   Guanine + 5-Phospho-alpha-D-ribose 1-diphosphate => GMP + Diphosphate  (cytosol)
   Genes: WP_027122573.1 or WP_027122709.1

16. Guanylate kinase (GMP:ATP), EC 2.7.4.8
   ATP + GMP <=> ADP + GDP  (cytosol)
   Genes: WP_027122427.1

17. 5'-nucleotidase (GMP), EC 3.1.3.5
   GMP + H2O => Guanosine + Phosphate  (cytosol)

18. Purine-nucleoside phosphorylase (Inosine), EC 2.4.2.15
   Inosine + Phosphate <=> Hypoxanthine + Alpha-D-Ribose 1-phosphate  (cytosol)

19. Hypoxanthine phosphoribosyltransferase (Hypoxanthine), EC 2.4.2.8
   Hypoxanthine + 5-Phospho-alpha-D-ribose 1-diphosphate => IMP + Diphosphate  (cytosol)
   Genes: WP_027122709.1

20. 5'-nucleotidase (IMP), EC 3.1.3.5
   H2O + IMP => Inosine + Phosphate  (cytosol)

21. Cytidylate kinase (CMP), EC 2.7.4.25
   ATP + CMP <=> ADP + CDP  (cytosol)
   Genes: WP_027122668.1

22. Pyruvate kinase(4), EC 2.7.1.40
   CDP + H+ + Phosphoenolpyruvate => CTP + Pyruvate  (cytosol)

23. Nucleoside-triphosphatase (CTP), EC 3.6.1.5
   CTP + H2O => CDP + H+ + Phosphate  (cytosol)
   Genes: WP_027122424.1

24. Ribonucleoside-diphosphate reductase (CDP), EC 1.17.4.1
   CDP + Reduced thioredoxin => DCDP + H2O + Oxidized thioredoxin  (cytosol)
   Genes: WP_027122769.1

25. Cytidylate kinase (dCMP), EC 2.7.4.25
   ATP + DCMP <=> ADP + DCDP  (cytosol)
   Genes: WP_027122668.1

26. Ribonucleoside triphosphate reductase  CTP, EC 1.17.4.2
   CTP + Reduced thioredoxin => DCTP + H2O + Oxidized thioredoxin  (cytosol)
   Genes: WP_027122769.1

27. Deoxyadenylate kinase, EC 2.7.4.3
   ATP + DAMP <=> ADP + DADP  (cytosol)
   Genes: WP_084466298.1

28. Deoxyguanylate kinase (dGMP:ATP), EC 2.7.4.8
   ATP + DGMP <=> ADP + DGDP  (cytosol)
   Genes: WP_027122427.1

29. Nicotinate-nucleotide adenylyltransferase, EC 2.7.7.18
   ATP + H+ + Nicotinate D-ribonucleotide <=> Deamino-NAD+ + Diphosphate  (cytosol)
   Genes: WP_027122739.1

30. Nucleoside-triphosphatase (ITP), EC 3.6.1.5
   H2O + ITP => H+ + IDP + Phosphate  (cytosol)
   Genes: WP_027122424.1

31. Nucleoside-triphosphatase (GTP), EC 3.6.5.6
   GTP + H2O => GDP + H+ + Phosphate  (cytosol)
   Genes: WP_027122424.1

32. Ribonucleoside-diphosphate reductase (ADP), EC 1.17.4.1
   ADP + Reduced thioredoxin => DADP + H2O + Oxidized thioredoxin  (cytosol)
   Genes: WP_027122769.1

33. Ribonucleoside-diphosphate reductase (UDP), EC 1.17.4.1
   Reduced thioredoxin + UDP => DUDP + H2O + Oxidized thioredoxin  (cytosol)
   Genes: WP_027122769.1

34. Uridylate kinase (dUMP), EC 2.7.4.9
   ATP + DUMP <=> ADP + DUDP  (cytosol)
   Genes: WP_027122450.1 or WP_027122668.1

35. Ribonucleoside triphosphate reductase  ATP, EC 1.17.4.2
   ATP + Reduced thioredoxin => DATP + H2O + Oxidized thioredoxin  (cytosol)
   Genes: WP_027122769.1

36. Ribonucleoside triphosphate reductase  GTP, EC 1.17.4.2
   GTP + Reduced thioredoxin => DGTP + H2O + Oxidized thioredoxin  (cytosol)
   Genes: WP_027122769.1

37. Thymidine kinase (ATP:thymidine), EC 2.7.1.21
   ATP + Thymidine => ADP + DTMP + H+  (cytosol)
   Genes: WP_027122942.1

38. DTMP kinase, EC 2.7.4.9
   ATP + DTMP <=> ADP + DTDP  (cytosol)
   Genes: WP_027122513.1

39. Nucleoside-diphosphate kinase (ATP:dTDP), EC 2.7.4.6
   ATP + DTDP <=> ADP + DTTP  (cytosol)

40. Deoxyuridine kinase (ATP:Deoxyuridine), EC 2.7.1.21
   ATP + Deoxyuridine => ADP + DUMP + H+  (cytosol)
   Genes: WP_027122942.1

41. 5'-nucleotidase (dUMP), EC 3.1.3.89
   DUMP + H2O => Deoxyuridine + Phosphate  (cytosol)

42. Thymidylate synthase, EC 2.1.1.45
   DUMP + 5,10-Methylenetetrahydrofolate => 7,8-Dihydrofolate + DTMP  (cytosol)

Genes: WP_084466298.1, WP_027122573.1, WP_027122614.1, WP_027122668.1, WP_027122427.1, WP_027122513.1, WP_027122942.1, WP_027122528.1, WP_027122529.1, WP_027122709.1, WP_027122739.1, WP_027122424.1, WP_027122769.1, WP_027122450.1, WP_027122531.1

Subsystem: Nucleotide Salvage Pathway